Pathway: Nicotinate and nicotinamide metabolism - Rhodoferax antarcticus
KEGG pathway rac00760
Organism: Rhodoferax antarcticus (Prokaryotes > Bacteria > Betaproteobacteria > Rhodoferax)
Genes are placed on KEGG's reference pathway by orthology. The organism may not use every step.
Only part of this genome's gene assignments is listed here.
Class: Metabolism > Metabolism of cofactors and vitamins

[Reactions]
Quinolinate => Nicotinate D-ribonucleotide. Nicotinate D-ribonucleotide + Diphosphate + CO2 <=> Quinolinate + 5-Phospho-alpha-D-ribose 1-diphosphate (R03348, EC 2.4.2.19). Catalysed by nicotinate-nucleotide pyrophosphorylase (carboxylating): RA876_13945.
Succinate semialdehyde => Succinate. Succinate semialdehyde + NAD+ + H2O <=> Succinate + NADH + H+ (R00713, EC 1.2.1.16). Catalysed by succinate-semialdehyde dehydrogenase / glutarate-semialdehyde dehydrogenase: gabD (RA876_11325).
Succinate semialdehyde => Succinate. Succinate semialdehyde + NADP+ + H2O <=> Succinate + NADPH + H+ (R00714, EC 1.2.1.16, 1.2.1.79). Catalysed by succinate-semialdehyde dehydrogenase / glutarate-semialdehyde dehydrogenase: gabD.
